Siroheme biosynthesis in Streptomyces populi

Class: Porphyrin-containing compound metabolism. Proteins placed by automatic annotation (unreviewed entries).

Sub-pathway: sirohydrochlorin from precorrin-2
Step 1 of 1: precorrin-2 dehydrogenase (EC 1.3.1.76). Genes: cobA (CW362_03545, A0A2I0SWQ6)
  precorrin-2 + NAD(+) = sirohydrochlorin + NADH + 2 H(+) [RHEA:15613]
